Naphthalene degradation - Dickeya chrysanthemi
KEGG pathway dze00626
Organism: Dickeya chrysanthemi (Prokaryotes > Bacteria > Enterobacteria > Dickeya)
Derived from the reference map by orthology, which does not show that the pathway is active here.
Only part of this genome's gene assignments is listed here.
Class: Metabolism > Xenobiotics biodegradation and metabolism

[Reactions]
1-Hydroxymethylnaphthalene => 1-Naphthaldehyde. 1-Hydroxymethylnaphthalene + NAD+ <=> 1-Naphthaldehyde + NADH + H+ (R06917, EC 1.1.1.1). Catalysed by S-(hydroxymethyl)glutathione dehydrogenase / alcohol dehydrogenase: Dd1591_2411; acetaldehyde dehydrogenase / alcohol dehydrogenase: Dd1591_2197; alcohol dehydrogenase: Dd1591_1857.
(2-Naphthyl)methanol => 2-Naphthaldehyde. (2-Naphthyl)methanol + NAD+ <=> 2-Naphthaldehyde + NADH + H+ (R06927, EC 1.1.1.1). Catalysed by S-(hydroxymethyl)glutathione dehydrogenase / alcohol dehydrogenase: Dd1591_2411; acetaldehyde dehydrogenase / alcohol dehydrogenase: Dd1591_2197; alcohol dehydrogenase: Dd1591_1857.
